A KEGG organism pathway
Organism: Ureaplasma urealyticum (Prokaryotes > Bacteria > Mycoplasmatota > Ureaplasma)
Derived from the reference map by orthology, which does not show that the pathway is active here.

Reaction sequence 1 (genes listed for only part of it):
1) Tetrahydrofolate <=> 5,10-Methylenetetrahydrofolate. Reaction R00945. No gene is listed for this step.
2) 5,10-Methylenetetrahydrofolate <=> 5,10-Methenyltetrahydrofolate. 5,10-Methylenetetrahydrofolate + NADP+ <=> 5,10-Methenyltetrahydrofolate + NADPH (R01220, EC 1.5.1.5). Catalysed by methylenetetrahydrofolate dehydrogenase (NADP+) / methenyltetrahydrofolate cyclohydrolase: UUR10_0344.
3) 5,10-Methenyltetrahydrofolate <=> 10-Formyltetrahydrofolate. 5,10-Methenyltetrahydrofolate + H2O <=> 10-Formyltetrahydrofolate + H+ (R01655, EC 3.5.4.9). Catalysed by methylenetetrahydrofolate dehydrogenase (NADP+) / methenyltetrahydrofolate cyclohydrolase: UUR10_0344.
4) 10-Formyltetrahydrofolate <=> Tetrahydrofolate. Tetrahydrofolate + Formate + ATP <=> ADP + Orthophosphate + 10-Formyltetrahydrofolate (R00943, EC 6.3.4.3). Catalysed by formate--tetrahydrofolate ligase: fhs (UUR10_0215).

Further reactions:
  Dihydrofolate <=> Tetrahydrofolate. Tetrahydrofolate + NAD+ <=> Dihydrofolate + NADH + H+ (R00936, EC 1.5.1.3). Catalysed by dihydrofolate reductase: folA (UUR10_0127).
  Dihydrofolate <=> Tetrahydrofolate. Tetrahydrofolate + NADP+ <=> Dihydrofolate + NADPH + H+ (R00939, EC 1.5.1.3). Catalysed by dihydrofolate reductase: folA.
  10-Formyltetrahydrofolate => Tetrahydrofolate. L-Methionyl-tRNA + 10-Formyltetrahydrofolate <=> Tetrahydrofolate + N-Formylmethionyl-tRNA (R03940, EC 2.1.2.9). Catalysed by methionyl-tRNA formyltransferase: fmt (UUR10_0508).
  Folate => Tetrahydrofolate. Tetrahydrofolate + 2 NAD+ <=> Folate + 2 NADH + 2 H+ (R00937, EC 1.5.1.3). Catalysed by dihydrofolate reductase: folA.
  Folate => Tetrahydrofolate. Tetrahydrofolate + 2 NADP+ <=> Folate + 2 NADPH + 2 H+ (R00940, EC 1.5.1.3). Catalysed by dihydrofolate reductase: folA.
  Folate <=> Dihydrofolate. Dihydrofolate + NAD+ <=> Folate + NADH + H+ (R02235, EC 1.5.1.3). Catalysed by dihydrofolate reductase: folA.
  Folate <=> Dihydrofolate. Dihydrofolate + NADP+ <=> Folate + NADPH + H+ (R02236, EC 1.5.1.3). Catalysed by dihydrofolate reductase: folA.

Name of this pathway: One carbon pool by folate - Ureaplasma urealyticum
KEGG pathway uue00670
Class: Metabolism > Metabolism of cofactors and vitamins
